Organism: Propioniciclava tarda. Proteins placed by automatic annotation (unreviewed entries).

Member: phenylacetate--CoA ligase (EC 6.2.1.30). Genes: ET996_07890 (A0A4Q9KKC5)
  2-phenylacetate + ATP + CoA = phenylacetyl-CoA + AMP + diphosphate [RHEA:20956]

Pathway: phenylacetate degradation (aromatic compound metabolism) in Propioniciclava tarda.
